MapMan bin: Protein modification > glycosylation > N-linked glycosylation > oligosaccharyl transferase (OST) complex > component HAP6
Species: Hordeum vulgare
Database: MapMan bin assignment (PLAZA 5.0)
Identifier: 18.1.1.5.6
Parent bin: Protein modification > glycosylation > N-linked glycosylation > oligosaccharyl transferase (OST) complex

Genes assigned to this bin (1):
- Horvu_MOREX_3H01G575100
